Nitrogen metabolism - Pseudodesulfovibrio portus
KEGG pathway ppor00910
Organism: Pseudodesulfovibrio portus (Prokaryotes > Bacteria > Thermodesulfobacteriota > Pseudodesulfovibrio)
The steps and any description are KEGG's general ones. This genome's genes are matched to them by orthology.
Class: Metabolism > Energy metabolism

[Reactions]
* Nitrogen => Ammonia. 16 ATP + Nitrogen + 8 Reduced ferredoxin + 8 H+ + 16 H2O <=> 16 Orthophosphate + 16 ADP + 8 Oxidized ferredoxin + 2 Ammonia + Hydrogen (R05185, EC 1.18.6.1). Catalysed by nitrogenase molybdenum-iron protein alpha chain: nifD (JCM14722_09810); nitrogenase iron protein NifH: nifH (JCM14722_09840); nitrogenase molybdenum-iron protein beta chain: nifK (JCM14722_09800).
* Hydroxylamine => Nitrite. Hydroxylamine + H2O + 4 Ferricytochrome c <=> Nitrite + 4 Ferrocytochrome c + 5 H+ (R10164, EC 1.7.2.6). Catalysed by hydroxylamine dehydrogenase: JCM14722_11600.
* Ammonia => L-Glutamine. ATP + L-Glutamate + Ammonia <=> ADP + Orthophosphate + L-Glutamine (R00253, EC 6.3.1.2). Catalysed by glutamine synthetase: glnA (JCM14722_18690), glnN (JCM14722_24060).
* L-Glutamate <=> Ammonia. L-Glutamate + NAD+ + H2O <=> 2-Oxoglutarate + Ammonia + NADH + H+ (R00243, EC 1.4.1.2). Catalysed by glutamate dehydrogenase: JCM14722_06660.
* L-Glutamate <=> Ammonia. L-Glutamate + NADP+ + H2O <=> 2-Oxoglutarate + Ammonia + NADPH + H+ (R00248, EC 1.4.1.13). Catalysed by glutamate synthase (NADPH) large chain: JCM14722_05110; glutamate synthase (NADPH) small chain: gltA_2 (JCM14722_20440).
* L-Glutamine => L-Glutamate. 2 L-Glutamate + NADP+ <=> L-Glutamine + 2-Oxoglutarate + NADPH + H+ (R00114, EC 1.4.1.13). Catalysed by glutamate synthase (NADPH) large chain: JCM14722_05110; glutamate synthase (NADPH) small chain: gltA_2.
* Hydroxylamine => Ammonia. Ammonia + NAD+ + H2O <=> Hydroxylamine + NADH + H+ (R00143, EC 1.7.99.1). Catalysed by hydroxylamine reductase: JCM14722_17630.
* 2-Nitropropane => Nitrite. Ethylnitronate + Oxygen + Reduced FMN <=> Acetaldehyde + Nitrite + FMN + H2O (R00025, EC 1.13.12.16). Catalysed by nitronate monooxygenase: JCM14722_31710.

[Modules complete in this genome]
* Nitrogen fixation, nitrogen => ammonia (M00175)
